UDP-alpha-D-xylose biosynthesis in Paenirhizobium daejeonense

Class: Nucleotide-sugar biosynthesis. Proteins placed by automatic annotation (unreviewed entries).

Other members. Genes: G6N76_08705 (A0A6M1RXY6)
